Hypericibacter-adhaerens (paromita98/RECONSTRUCTION-OF-GENOME-SCALE-METABOLIC-MODEL): guanosine ribonucleotides de novo biosynthesis
Organism: Hypericibacter adhaerens
19 reactions and 4 genes.

reaction | equation | compartment | EC | gene rule | PMID
rxn00107_c0: ATP:2'-deoxy-5-hydroxymethylcytidine-5'-diphosphate phosphotransferase | ATP + 2'-Deoxy-5-hydroxymethylcytidine-5'-diphosphate <=> ADP + 2'-Deoxy-5-hydroxymethylcytidine-5'-triphosphate | cytosol | 2.7.4.6 | NZ_CP042582_1_3481555_3481136 | -
rxn00117_c0: ATP:UDP phosphotransferase | ATP + UDP <=> ADP + UTP | cytosol | 2.7.4.6 | NZ_CP042582_1_3481555_3481136 | -
rxn00237_c0: ATP:GDP phosphotransferase | ATP + GDP <=> ADP + GTP | cytosol | 2.7.4.6 | NZ_CP042582_1_3481555_3481136 | -
rxn00238_c0: ATP:nucleoside-diphosphate phosphotransferase | ATP + NDP <=> ADP + NTP | cytosol | 2.7.4.6 | NZ_CP042582_1_3481555_3481136 | -
rxn00409_c0: ATP:CDP phosphotransferase | ATP + CDP <=> ADP + CTP | cytosol | 2.7.4.6 | NZ_CP042582_1_3481555_3481136 | -
rxn00515_c0: ATP:IDP phosphotransferase | ATP + IDP <=> ADP + ITP | cytosol | 2.7.4.6 | NZ_CP042582_1_3481555_3481136 | -
rxn00834_c0: IMP:NAD+ oxidoreductase | H2O + NAD + IMP <=> H+ + NADH + XMP | cytosol | 1.1.1.205, 1.2.1.14 | NZ_CP042582_1_3702865_3701423 | -
rxn00916_c0: Xanthosine-5'-phosphate:ammonia ligase (AMP-forming) | NH3 + ATP + XMP => PPi + 3 H+ + AMP + GMP | cytosol | 6.3.5.2, 6.3.4.1 | NZ_CP042582_1_3694043_3692505 | -
rxn00239_c0: ATP:GMP phosphotransferase | H+ + ATP + GMP <=> ADP + GDP | cytosol | 2.7.4.8 | NZ_CP042582_1_3494308_3493694 | -
rxn00917_c0: Xanthosine-5'-phosphate:L-glutamine amido-ligase (AMP-forming) | H2O + ATP + L-Glutamine + XMP => PPi + 3 H+ + L-Glutamate + AMP + GMP | cytosol | 6.3.5.2, 6.3.4.1 | NZ_CP042582_1_3694043_3692505 | -
rxn00839_c0: ATP:dADP phosphotransferase | ATP + dADP <=> ADP + dATP | cytosol | 2.7.4.6 | NZ_CP042582_1_3481555_3481136 | -
rxn01509_c0: ATP:(d)GMP phosphotransferase | H+ + ATP + dGMP <=> ADP + dGDP | cytosol | 2.7.4.8 | NZ_CP042582_1_3494308_3493694 | -
rxn01353_c0: ATP:dGDP phosphotransferase | ATP + dGDP <=> ADP + dGTP | cytosol | 2.7.4.6 | NZ_CP042582_1_3481555_3481136 | -
rxn01512_c0: ATP:dTDP phosphotransferase | ATP + dTDP <=> ADP + TTP | cytosol | 2.7.4.6 | NZ_CP042582_1_3481555_3481136 | -
rxn01673_c0: ATP:dCDP phosphotransferase | ATP + dCDP <=> ADP + dCTP | cytosol | 2.7.4.6 | NZ_CP042582_1_3481555_3481136 | -
rxn01678_c0: ATP:dUDP phosphotransferase | ATP + dUDP <=> ADP + dUTP | cytosol | 2.7.4.6 | NZ_CP042582_1_3481555_3481136 | -
rxn02517_c0: ATP:dIDP phosphotransferase | ATP + dIDP <=> ADP + dITP | cytosol | 2.7.4.6 | NZ_CP042582_1_3481555_3481136 | -
rxn11768_c0: 6-thioinosine 5'-monophosphate:NAD+ oxidoreductase | H2O + NAD + 6-Thioinosine 5'-monophosphate <=> H+ + NADH + 6-Thioxanthine 5'-monophosphate | cytosol | 1.1.1.205, 1.2.1.14 | NZ_CP042582_1_3702865_3701423 | -
rxn11772_c0: 6-thioxanthine 5'-monophosphate:L-glutamine amido-ligase (AMP-forming) | H2O + ATP + L-Glutamine + 6-Thioxanthine 5'-monophosphate => PPi + 3 H+ + L-Glutamate + AMP + 6-Thioguanosine monophosphate | cytosol | 6.3.5.2, 6.3.4.1 | NZ_CP042582_1_3694043_3692505 | -

Genes: NZ_CP042582_1_3481555_3481136, NZ_CP042582_1_3494308_3493694, NZ_CP042582_1_3702865_3701423, NZ_CP042582_1_3694043_3692505